alpha-Linolenic acid metabolism - Anopheles arabiensis
KEGG pathway aara00592
Organism: Anopheles arabiensis (Eukaryotes > Animals > Insects > Diptera)
The steps and any description are KEGG's general ones. This genome's genes are matched to them by orthology.
Class: Metabolism > Lipid metabolism

[Reactions]
  OPC8-CoA => trans-2-Enoyl-OPC8-CoA. OPC8-CoA + FAD <=> trans-2-Enoyl-OPC8-CoA + FADH2 (R07888, EC 1.3.3.6). Catalysed by acyl-CoA oxidase: 120900975, 120901548, 120902981, Acox3 (120903367), 120905174.
  OPC6-CoA => trans-2-Enoyl-OPC6-CoA. OPC6-CoA + FAD <=> trans-2-Enoyl-OPC6-CoA + FADH2 (R07892, EC 1.3.3.6). Catalysed by acyl-CoA oxidase: 120900975, 120901548, 120902981, Acox3, 120905174.
  OPC4-CoA => trans-2-Enoyl-OPC4-CoA. OPC4-CoA + FAD <=> trans-2-Enoyl-OPC4-CoA + FADH2 (R07896, EC 1.3.3.6). Catalysed by acyl-CoA oxidase: 120900975, 120901548, 120902981, Acox3, 120905174.
  Phosphatidylcholine => (9Z,12Z,15Z)-Octadecatrienoic acid. Phosphatidylcholine + H2O <=> 1-Acyl-sn-glycero-3-phosphocholine + (9Z,12Z,15Z)-Octadecatrienoic acid (R07859, EC 3.1.1.4). Catalysed by secretory phospholipase A2: GIIIspla2 (120899518), 120899861, GXIVsPLA2 (120899899), 120905811, 120908446, 120908447; calcium-independent phospholipase A2: iPLA2-VIA (120908823).
